Organism: Castanea mollissima. Proteins placed by automatic annotation (unreviewed entries).

Other members. Genes: CMV_029775 (A0A8J4V726), CMV_019389 (A0A8J4VGQ9), CMV_016950 (A0A8J4VR48)

Pathway: polypeptide chain elongation (protein biosynthesis) in Castanea mollissima.
